Organism: Pseudarthrobacter phenanthrenivorans Sphe3. Proteins placed by automatic annotation (unreviewed entries).

Sub-pathway: D-fructose 6-phosphate from N-acetylneuraminate
Step 5 of 5: glucosamine-6-phosphate deaminase (EC 3.5.99.6). Genes: nagB (Asphe3_24520, F0M5Y7), nagB (Asphe3_35590, F0M604)
  alpha-D-glucosamine 6-phosphate + H2O = beta-D-fructose 6-phosphate + NH4(+) [RHEA:12172]

Pathway: N-acetylneuraminate degradation (amino-sugar metabolism) in Pseudarthrobacter phenanthrenivorans Sphe3.
